5-methoxycarbonylmethyl-2-thiouridine-tRNA biosynthesis in Pseudoloma neurophilia

Class: tRNA modification. Proteins placed by automatic annotation (unreviewed entries).

Other members. Genes: M153_3180002285 (A0A0R0LY58), M153_2350001 (A0A0R0LYX8)
